A KEGG organism pathway
Organism: Cryptomeria japonica (Japanese cedar) (Eukaryotes > Plants > other Seed plants > Cypress family)
Genes are placed on KEGG's reference pathway by orthology. The organism may not use every step.

## Genes
  131073152: light-harvesting complex I chlorophyll a/b binding protein 1 [K08907]
  131068276: light-harvesting complex I chlorophyll a/b binding protein 2 [K08908]
  131071972: light-harvesting complex I chlorophyll a/b binding protein 3 [K08909]
  131034877: light-harvesting complex I chlorophyll a/b binding protein 4 [K08910]
  131063369: light-harvesting complex I chlorophyll a/b binding protein 5 [K08911]
  131072037: light-harvesting complex II chlorophyll a/b binding protein 2 [K08913]
  131038613: light-harvesting complex II chlorophyll a/b binding protein 3 [K08914]
  131067550: light-harvesting complex II chlorophyll a/b binding protein 5 [K08916]
  131074700: light-harvesting complex II chlorophyll a/b binding protein 6 [K08917]
  131053584: light-harvesting complex II chlorophyll a/b binding protein 7 [K14172]

The pathway described above: Photosynthesis - antenna proteins - Cryptomeria japonica (Japanese cedar)
KEGG pathway cjf00196
Class: Metabolism > Energy metabolism
